Organism: Alkanindiges illinoisensis. Proteins placed by automatic annotation (unreviewed entries).

Sub-pathway: 7,8-dihydroneopterin triphosphate from GTP
Step 1 of 1: GTP cyclohydrolase I (EC 3.5.4.16). Genes: folE (E2B99_07000, A0A4Y7XC89)
  GTP + H2O = 7,8-dihydroneopterin 3'-triphosphate + formate + H(+) [RHEA:17473]

Pathway: 7,8-dihydroneopterin triphosphate biosynthesis (cofactor biosynthesis) in Alkanindiges illinoisensis.
